Pyrimidine salvage in Herpetosiphon aurantiacus DSM 785

Genome GCA_000018565.1 (Chloroflexota); 9 of 11 orthologous groups present.

- Cdd, Cytidine deaminase (COG0295; EC 3.5.4.5): Haur_4587 (ABX07218.1, 135 aa)
  (1) cytidine + H2O + H(+) = uridine + NH4(+). (2) 2'-deoxycytidine + H2O + H(+) = 2'-deoxyuridine + NH4(+)
- SsnA, Cytosine deaminase (COG0402; EC 3.5.4.1): Haur_0024 (ABX02676.1, 299 aa), Haur_4866 (ABX07496.1, 660 aa)
  cytosine + H2O + H(+) = uracil + NH4(+)
- Upp, Uracil phosphoribosyltransferase (COG0035; EC 2.4.2.9): Haur_0377 (ABX03028.1, 206 aa)
  UMP + diphosphate = 5-phospho-alpha-D-ribose 1-diphosphate + uracil
- PyrR, Uracil phosphoribosyltransferase (COG2065; EC 2.4.2.9): Haur_3990 (ABX06622.1, 178 aa)
  UMP + diphosphate = 5-phospho-alpha-D-ribose 1-diphosphate + uracil
- Udk, Uridine kinase (COG0572; EC 2.7.1.48): Haur_0823 (ABX03471.1, 219 aa)
  (1) uridine + ATP = UMP + ADP + H(+). (2) cytidine + ATP = CMP + ADP + H(+)
- DeoA, Thymidine phosphorylase (COG0213; EC 2.4.2.4): Haur_4182 (ABX06814.1, 434 aa)
  thymidine + phosphate = 2-deoxy-alpha-D-ribose 1-phosphate + thymine
- NrdB, Ribonucleotide reductase beta subunit (COG0208; EC 1.17.4.1): Haur_2574 (ABX05212.1, 342 aa)
  a 2'-deoxyribonucleoside 5'-diphosphate + [thioredoxin]-disulfide + H2O = a ribonucleoside 5'-diphosphate + [thioredoxin]-dithiol
- NrdA, Ribonucleotide reductase alpha subunit (COG0209; EC 1.17.4.1): Haur_2575 (ABX05213.1, 806 aa)
  a 2'-deoxyribonucleoside 5'-diphosphate + [thioredoxin]-disulfide + H2O = a ribonucleoside 5'-diphosphate + [thioredoxin]-dithiol
- Tdk, Thymidine kinase (COG1435; EC 2.7.1.21): Haur_2667 (ABX05305.1, 202 aa)
  thymidine + ATP = dTMP + ADP + H(+)
Not found in this genome: Udp (COG2820), URH1 (COG1957)
